Organism: Tsukamurella paurometabola DSM 20162, genome GCF_000092225.1 (Actinomycetota); 3 of 5 orthologous groups of one pathway present.

- XapA, Purine nucleoside phosphorylase (COG0005; EC 2.4.2.1): TPAU_RS02195 (WP_083773750.1, 290 aa), TPAU_RS04900 (WP_041944726.1, 267 aa)
  (1) a purine D-ribonucleoside + phosphate = a purine nucleobase + alpha-D-ribose 1-phosphate. (2) a purine 2'-deoxy-D-ribonucleoside + phosphate = a purine nucleobase + 2-deoxy-alpha-D-ribose 1-phosphate
- Apt, Adenine/guanine phosphoribosyltransferases (COG0503; EC 2.4.2.7): TPAU_RS09735 (WP_013126580.1, 186 aa)
  AMP + diphosphate = 5-phospho-alpha-D-ribose 1-diphosphate + adenine
- HptA, Hypoxanthine-guanine phosphoribosyltransferase (COG0634; EC 2.4.2.8): TPAU_RS02740 (WP_086012689.1, 189 aa)
  IMP + diphosphate = hypoxanthine + 5-phospho-alpha-D-ribose 1-diphosphate
Not found in this genome: DeoD (COG0813), Hpt1 (COG2236)

Pathway or system: Purine salvage.
